L-phenylalanine biosynthesis in Zhihengliuella halotolerans

Class: Amino-acid biosynthesis. Proteins placed by automatic annotation (unreviewed entries).

Sub-pathway: phenylpyruvate from prephenate
Step 1 of 1: prephenate dehydratase (EC 4.2.1.51). Genes: pheA (EV380_2841, A0A4Q8AHP5)
  prephenate + H(+) = 3-phenylpyruvate + CO2 + H2O [RHEA:21648]
